# Cell wall organisation > cutin and suberin > cuticular lipid formation > monoacylglyceryl ester monomer biosynthesis > cutin sn-glycerol-3-phosphate acyltransferase

Organism: Pisum sativum
Source: MapMan bin assignment (PLAZA 5.0)

Genes assigned to this bin (3):
- Psat3g131040
- Psat4g155440
- Psat7g248080

Identifier: 21.9.1.5.1
Parent bin: Cell wall organisation > cutin and suberin > cuticular lipid formation > monoacylglyceryl ester monomer biosynthesis
